# Inositol phosphate metabolism - Kluyvera ascorbata
KEGG pathway kas00562
Organism: Kluyvera ascorbata (Prokaryotes > Bacteria > Enterobacteria > Kluyvera)
Projected from a reference pathway through KEGG orthologs, so not all of it need apply to this organism.
Class: Metabolism > Carbohydrate metabolism

Reactions:
- 1D-myo-Inositol 3-phosphate => myo-Inositol. 1D-myo-Inositol 3-phosphate + H2O <=> myo-Inositol + Orthophosphate (R01187, EC 3.1.3.25). Catalysed by myo-inositol-1(or 4)-monophosphatase: KATP_11380.
- Inositol 1-phosphate => myo-Inositol. Inositol 1-phosphate + H2O <=> myo-Inositol + Orthophosphate (R01185, EC 3.1.3.25). Catalysed by myo-inositol-1(or 4)-monophosphatase: KATP_11380.
- Glycerone phosphate => D-Glyceraldehyde 3-phosphate. D-Glyceraldehyde 3-phosphate <=> Glycerone phosphate (R01015, EC 5.3.1.1). Catalysed by triosephosphate isomerase (TIM): tpiA (KATP_01070).
- myo-Inositol 4-phosphate => myo-Inositol. myo-Inositol 4-phosphate + H2O <=> myo-Inositol + Orthophosphate (R01186, EC 3.1.3.25). Catalysed by myo-inositol-1(or 4)-monophosphatase: KATP_11380.
